# Cell wall organisation > hemicellulose > xyloglucan

Organism: Quercus lobata
Source: MapMan bin assignment (PLAZA 5.0)

Cell wall organisation > hemicellulose > xyloglucan > biosynthesis (18):
CSLC04, CSLC5, CSLC6, LOC115960186, LOC115964022, LOC115965449, LOC115971090, LOC115971328, LOC115971330, LOC115973072, LOC115978799, LOC115992171, QL03p069154, QL03p069181, QL03p069226, QL03p069734, QL93p1999_0201, XT2

Cell wall organisation > hemicellulose > xyloglucan > modification and degradation (14):
XTH32 LOC115983897 QL07p016426 BGAL10 LOC115968513 QL03p057564 LOC115980625 TBL27 QL09p034643 LOC115955055 QL09p034601 QL02p064340 LOC115968514 LOC115986979

Identifier: 21.2.1
Parent bin: Cell wall organisation > hemicellulose
Child terms with annotated genes: Cell wall organisation > hemicellulose > xyloglucan > biosynthesis (18); Cell wall organisation > hemicellulose > xyloglucan > modification and degradation (14)
